A KEGG organism pathway
Organism: Stenotrophomonas acidaminiphila (Prokaryotes > Bacteria > other Gammaproteobacteria > Stenotrophomonas)
Derived from the reference map by orthology, which does not show that the pathway is active here.

## Genes
  recJ (AOT14_20390): single-stranded-DNA-specific exonuclease [K07462; EC 3.1.-.-]
  ssb (AOT14_11580): single-stranded DNA-binding protein [K03111]
  AOT14_31760: single-stranded DNA-binding protein [K03111]
  recF (AOT14_00030): recombination protein F [K03629]
  recO (AOT14_12930): DNA repair protein RecO [K03584]
  recR (AOT14_10130): recombination protein RecR [K06187]
  recA (AOT14_23700): recombinase A [K03553]
  polA (AOT14_35930): DNA polymerase I [K02335; EC 2.7.7.7]
  ruvA (AOT14_11140): Holliday junction DNA helicase RuvA [K03550]
  ruvB (AOT14_11160): Holliday junction DNA helicase RuvB [K03551; EC 5.6.2.4]
  ruvC (AOT14_11130): Holliday junction resolvase [K01159; EC 3.1.21.10]
  recG (AOT14_28310): ATP-dependent DNA helicase RecG [K03655; EC 5.6.2.4]
  recB (AOT14_37300): exodeoxyribonuclease V subunit beta [K03582; EC 3.1.11.5]
  recC (AOT14_37310): exodeoxyribonuclease V subunit gamma [K03583; EC 3.1.11.5]
  recD (AOT14_37290): exonuclease V [K03581; EC 3.1.11.5]
  dnaE_3 (AOT14_24950): DNA polymerase III subunit alpha [K02337; EC 2.7.7.7]
  dnaN (AOT14_00020): DNA polymerase III subunit beta [K02338; EC 2.7.7.7]
  AOT14_10110: DNA polymerase III subunit gamma/tau [K02343; EC 2.7.7.7]
  holA (AOT14_24190): DNA polymerase III subunit delta [K02340; EC 2.7.7.7]
  holB (AOT14_10340): DNA polymerase III subunit delta' [K02341; EC 2.7.7.7]
  dnaQ (AOT14_09600): DNA polymerase III subunit epsilon [K02342; EC 2.7.7.7]
  AOT14_30530: DNA polymerase III subunit chi [K02339; EC 2.7.7.7]
  priA (AOT14_01380): primosome assembly protein PriA [K04066; EC 5.6.2.4]

Name of this pathway: Homologous recombination - Stenotrophomonas acidaminiphila
KEGG pathway sacz03440
Class: Genetic Information Processing > Replication and repair
